Chorismate biosynthesis in Pseudoteredinibacter isoporae

Class: Metabolic intermediate biosynthesis. Proteins placed by automatic annotation (unreviewed entries).

Sub-pathway: chorismate from D-erythrose 4-phosphate and phosphoenolpyruvate
Step 1 of 7: 3-deoxy-7-phosphoheptulonate synthase (EC 2.5.1.54). Genes: HNR48_001876 (A0A7X0JUG0)
  D-erythrose 4-phosphate + phosphoenolpyruvate + H2O = 7-phospho-2-dehydro-3-deoxy-D-arabino-heptonate + phosphate [RHEA:14717]
Step 2 of 7: 3-dehydroquinate synthase (EC 4.2.3.4). Genes: aroB (HNR48_000075, A0A7X0MWF6)
  7-phospho-2-dehydro-3-deoxy-D-arabino-heptonate = 3-dehydroquinate + phosphate [RHEA:21968]
Step 3 of 7: 3-dehydroquinate dehydratase (EC 4.2.1.10). Genes: aroQ (HNR48_000025, A0A7X0JP79)
  3-dehydroquinate = 3-dehydroshikimate + H2O [RHEA:21096]
Step 4 of 7: shikimate dehydrogenase (NADP(+)) (EC 1.1.1.25). Genes: aroE (HNR48_000433, A0A7X0MUL4)
  shikimate + NADP(+) = 3-dehydroshikimate + NADPH + H(+) [RHEA:17737]
Step 5 of 7: shikimate kinase (EC 2.7.1.71). Genes: aroK (HNR48_003190, A0A7X0JV96), aroK (HNR48_000076, A0A7X0MU18)
  shikimate + ATP = 3-phosphoshikimate + ADP + H(+) [RHEA:13121]
Step 6 of 7: 3-phosphoshikimate 1-carboxyvinyltransferase (EC 2.5.1.19). Genes: aroA (HNR48_003723, A0A7X0JXV4)
  3-phosphoshikimate + phosphoenolpyruvate = 5-O-(1-carboxyvinyl)-3-phosphoshikimate + phosphate [RHEA:21256]
Step 7 of 7: chorismate synthase (EC 4.2.3.5). Genes: aroC (HNR48_003672, A0A7X0JW60)
  5-O-(1-carboxyvinyl)-3-phosphoshikimate = chorismate + phosphate [RHEA:21020]
